Organism: Acinetobacter genomosp. 33YU. Proteins placed by automatic annotation (unreviewed entries).

Sub-pathway: protein N(6)-(lipoyl)lysine from octanoyl-[acyl-carrier-protein]
Step 1 of 2: lipoyl(octanoyl) transferase (EC 2.3.1.181). Genes: lipB (AC058_04020, A0A1V2V0L8)
  octanoyl-[ACP] + L-lysyl-[protein] = N(6)-octanoyl-L-lysyl-[protein] + holo-[ACP] + H(+) [RHEA:17665]
Step 2 of 2: lipoyl synthase (EC 2.8.1.8). Genes: lipA (AC058_11870, A0A1V2UWT9), lipA (AC058_03450, A0A1V2V3B7)
  [[Fe-S] cluster scaffold protein carrying a second [4Fe-4S](2+) cluster] + N(6)-octanoyl-L-lysyl-[protein] + 2 oxidized [2Fe-2S]-[ferredoxin] + 2 S-adenosyl-L-methionine + 4 H(+) = [[Fe-S] cluster scaffold protein] + N(6)-[(R)-dihydrolipoyl]-L-lysyl-[protein] + 4 Fe(3+) + 2 hydrogen sulfide + 2 5'-deoxyadenosine + 2 L-methionine + 2 reduced [2Fe-2S]-[ferredoxin] [RHEA:16585]

Pathway: protein lipoylation via endogenous pathway (protein modification) in Acinetobacter genomosp. 33YU.
